L-proline biosynthesis in Naumovozyma dairenensis CBS 421

Class: Amino-acid biosynthesis. Proteins placed by automatic annotation (unreviewed entries).

Sub-pathway: L-glutamate 5-semialdehyde from L-glutamate
Step 2 of 2: glutamate-5-semialdehyde dehydrogenase (EC 1.2.1.41). Genes: NDAI0A08630 (NDAI_0A08630, G0W5C8)
  L-glutamate 5-semialdehyde + phosphate + NADP(+) = L-glutamyl 5-phosphate + NADPH + H(+) [RHEA:19541]

Sub-pathway: L-glutamate 5-semialdehyde from L-ornithine
Step 1 of 1: ornithine aminotransferase (EC 2.6.1.13). Genes: NDAI0J02700 (NDAI_0J02700, G0WH84)
  a 2-oxocarboxylate + L-ornithine = L-glutamate 5-semialdehyde + an L-alpha-amino acid [RHEA:13877]

Sub-pathway: L-proline from L-glutamate 5-semialdehyde
Step 1 of 1: pyrroline-5-carboxylate reductase (EC 1.5.1.2). Genes: NDAI0J00510 (NDAI_0J00510, G0WGL5)
  L-proline + NADP(+) = (S)-1-pyrroline-5-carboxylate + NADPH + 2 H(+) [RHEA:14109]
